A KEGG organism pathway
Organism: Salinimicrobium tongyeongense (Prokaryotes > Bacteria > Bacteroidota > Salinimicrobium)
The steps and any description are KEGG's general ones. This genome's genes are matched to them by orthology.
Only part of this genome's gene assignments is listed here.

Reaction sequence 1 (genes listed for only part of it):
Step 1: L-Tyrosine <=> 3-(4-Hydroxyphenyl)pyruvate. L-Tyrosine + 2-Oxoglutarate <=> 3-(4-Hydroxyphenyl)pyruvate + L-Glutamate (R00734, EC 2.6.1.1, 2.6.1.9). Catalysed by aspartate aminotransferase: JRG66_03270, JRG66_10530; histidinol-phosphate aminotransferase: hisC (JRG66_13840).
Step 2: 3-(4-Hydroxyphenyl)pyruvate => Homogentisate. 3-(4-Hydroxyphenyl)pyruvate + Oxygen <=> Homogentisate + CO2 (R02521, EC 1.13.11.27). Catalysed by 4-hydroxyphenylpyruvate dioxygenase: hppD (JRG66_08340).
Step 3: Homogentisate => 4-Maleylacetoacetate. Homogentisate + Oxygen <=> 4-Maleylacetoacetate (R02519, EC 1.13.11.5). Catalysed by homogentisate 1,2-dioxygenase: JRG66_08335.
Step 4: 4-Maleylacetoacetate => 4-Fumarylacetoacetate. Reaction R03181.
Step 5: 4-Fumarylacetoacetate => Acetoacetate + Fumarate. Acetoacetate + Fumarate <=> 4-Fumarylacetoacetate + H2O (R01364, EC 3.7.1.2). Catalysed by fumarylacetoacetase: fahA (JRG66_15250).

Further reactions:
* Succinate semialdehyde => Succinate. Succinate semialdehyde + NAD+ + H2O <=> Succinate + NADH + H+ (R00713, EC 1.2.1.16). Catalysed by succinate-semialdehyde dehydrogenase / glutarate-semialdehyde dehydrogenase: JRG66_13915.
* Succinate semialdehyde => Succinate. Succinate semialdehyde + NADP+ + H2O <=> Succinate + NADPH + H+ (R00714, EC 1.2.1.16, 1.2.1.79). Catalysed by succinate-semialdehyde dehydrogenase / glutarate-semialdehyde dehydrogenase: JRG66_13915.

The pathway described above: Tyrosine metabolism - Salinimicrobium tongyeongense
KEGG pathway sahn00350
Class: Metabolism > Amino acid metabolism
